One subsystem of Gut microbiome atlas model msp_0272, a genome-scale metabolic model of unclassified Blautia (metagenomic species pangenome msp_0272): 7 reactions.
The model file names no subsystems; reactions are grouped by the subsystem or pathway that their identifiers have in BiGG, VMH, KEGG or MetaCyc, so a group may be only a fragment of its pathway.

- 2 6-7-Dimethyl-8--1-D-ribityllumazine => Riboflavin + 4--1-D-Ribitylamino-5-aminouracil in the cytosol. 6,7-Dimethyl-8-(1-D-ribityl)lumazine:6,7-dimethyl-8-(1-D-ribityl) (EC 2.5.1.9), no gene assigned.
- ATP + Riboflavin => ADP + FMN in the cytosol. ATP:riboflavin 5'-phosphotransferase (EC 2.7.1.26), no gene assigned.
- ATP + FMN => PPi + FAD in the cytosol. ATP:FMN adenylyltransferase (EC 2.7.7.2), no gene assigned.
- H2O + FMN => Phosphate + H+ + Riboflavin in the cytosol. Riboflavin-5-phosphate phosphohydrolase (acid optimum) (EC 3.1.3.2), no gene assigned.
- H2O + H+ + 2,5-Diamino-6-(5'-phosphoribosylamino)-4-pyrimidineone => NH3 + 5-Amino-6--5-phosphoribosylaminouracil in the cytosol. 2,5-Diamino-6-hydroxy-4-(5-phosphoribosylamino)-pyrimidine (EC 3.5.4.26), no gene assigned.
- NADPH + H+ + 5-Amino-6--5-phosphoribosylaminouracil => NADP + 5-Amino-6--5-phosphoribitylaminouracil in the cytosol. 5-amino-6-(5-phosphoribitylamino)uracil:NADP+ 1'-oxidoreductase (EC 1.1.1.193), no gene assigned.
- H2O + 5-Amino-6--5-phosphoribitylaminouracil => Phosphate + H+ + 4--1-D-Ribitylamino-5-aminouracil in the cytosol. pyrimidine phosphatase (EC 3.1.3.-), no gene assigned.

Subsystem: Riboflavin metabolism